A KEGG organism pathway
Organism: Commensalibacter melissae ESL0284 (Prokaryotes > Bacteria > Alphaproteobacteria > Commensalibacter)
Derived from the reference map by orthology, which does not show that the pathway is active here.

Reactions
  Phenylpyruvate <=> L-Phenylalanine. L-Phenylalanine + 2-Oxoglutarate <=> Phenylpyruvate + L-Glutamate (R00694, EC 2.6.1.1, 2.6.1.9). Catalysed by aspartate aminotransferase: GN303_00830, GN303_00835; histidinol-phosphate aminotransferase: GN303_00485.

This pathway is Phenylalanine metabolism - Commensalibacter melissae ESL0284.
KEGG pathway comm00360
Class: Metabolism > Amino acid metabolism
